L-lysine biosynthesis via DAP pathway in Legionella norrlandica

Class: Amino-acid biosynthesis. Proteins placed by automatic annotation (unreviewed entries).

Sub-pathway: (S)-tetrahydrodipicolinate from L-aspartate
Step 2 of 4: aspartate-semialdehyde dehydrogenase (EC 1.2.1.11). Genes: asd (EP47_09555, A0A0A2SQR8)
  L-aspartate 4-semialdehyde + phosphate + NADP(+) = 4-phospho-L-aspartate + NADPH + H(+) [RHEA:24284]
Step 3 of 4: 4-hydroxy-tetrahydrodipicolinate synthase (EC 4.3.3.7). Genes: dapA (EP47_09495, A0A0A2SRS5)
  L-aspartate 4-semialdehyde + pyruvate = (2S,4S)-4-hydroxy-2,3,4,5-tetrahydrodipicolinate + H2O + H(+) [RHEA:34171]
Step 4 of 4: 4-hydroxy-tetrahydrodipicolinate reductase (EC 1.17.1.8). Genes: dapB (EP47_07855, A0A0A2SSG5)
  (S)-2,3,4,5-tetrahydrodipicolinate + NAD(+) + H2O = (2S,4S)-4-hydroxy-2,3,4,5-tetrahydrodipicolinate + NADH + H(+) [RHEA:35323]
  (S)-2,3,4,5-tetrahydrodipicolinate + NADP(+) + H2O = (2S,4S)-4-hydroxy-2,3,4,5-tetrahydrodipicolinate + NADPH + H(+) [RHEA:35331]

Sub-pathway: LL-2,6-diaminopimelate from (S)-tetrahydrodipicolinate (succinylase route)
Step 1 of 3: 2,3,4,5-tetrahydropyridine-2,6-dicarboxylate N-succinyltransferase (EC 2.3.1.117). Genes: dapD (EP47_09980, A0A0A2STN8)
  (S)-2,3,4,5-tetrahydrodipicolinate + succinyl-CoA + H2O = (S)-2-succinylamino-6-oxoheptanedioate + CoA [RHEA:17325]
Step 3 of 3: succinyl-diaminopimelate desuccinylase (EC 3.5.1.18). Genes: dapE (EP47_09975, A0A0A2SWL6)
  N-succinyl-(2S,6S)-2,6-diaminopimelate + H2O = (2S,6S)-2,6-diaminopimelate + succinate [RHEA:22608]

Sub-pathway: DL-2,6-diaminopimelate from LL-2,6-diaminopimelate
Step 1 of 1: diaminopimelate epimerase (EC 5.1.1.7). Genes: dapF (EP47_11165, A0A0A2SSV8)
  (2S,6S)-2,6-diaminopimelate = meso-2,6-diaminopimelate [RHEA:15393]

Not placed at a step:
Other members. Genes: EP47_05535 (A0A0A2SR32)
